Organism: Panicum hallii
Source: MapMan bin assignment (PLAZA 5.0)

Genes assigned to this bin (4):
Pahal.7G250800, Pahal.9G394500, Pahal.9G544800, Pahal.9G639700

MapMan bin: Amino acid metabolism > degradation > branched-chain amino acid > branched-chain aminotransferase (BCAT)
Identifier: 4.2.7.1
Parent bin: Amino acid metabolism > degradation > branched-chain amino acid
